Pyrroloquinoline quinone biosynthesis in Amphritea atlantica

Class: Cofactor biosynthesis. Proteins placed by automatic annotation (unreviewed entries).

Member: pyrroloquinoline-quinone synthase (EC 1.3.3.11). Genes: pqqC (SAMN03080615_02221, A0A1H9HTZ5)
  6-(2-amino-2-carboxyethyl)-7,8-dioxo-1,2,3,4,7,8-hexahydroquinoline-2,4-dicarboxylate + 3 O2 = pyrroloquinoline quinone + 2 H2O2 + 2 H2O + H(+) [RHEA:10692]
Member: PqqA peptide cyclase (EC 1.21.98.4). Genes: pqqE (SAMN03080615_02223, A0A1H9HU82), pqqE (SAMN03080615_04423, A0A1H9MFP5)
  [PQQ precursor protein] + S-adenosyl-L-methionine = E-Y cross-linked-[PQQ precursor protein] + 5'-deoxyadenosine + L-methionine + H(+) [RHEA:56836]
Other members. Genes: SAMN03080615_00649 (A0A1H9DNH9), SAMN03080615_01920 (A0A1H9H3J4), pqqD (SAMN03080615_02222, A0A1H9HU29)
